Organism: Neobacillus piezotolerans. Proteins placed by automatic annotation (unreviewed entries).

Sub-pathway: L-homoserine from L-aspartate
Step 1 of 3: aspartate kinase (EC 2.7.2.4). Genes: DRW41_14685 (A0A3D8GPK6), DRW41_03285 (A0A3D8GVW1)
  L-aspartate + ATP = 4-phospho-L-aspartate + ADP [RHEA:23776]
Step 2 of 3: aspartate-semialdehyde dehydrogenase (EC 1.2.1.11). Genes: asd (DRW41_03280, A0A3D8GWL8)
  L-aspartate 4-semialdehyde + phosphate + NADP(+) = 4-phospho-L-aspartate + NADPH + H(+) [RHEA:24284]
Step 3 of 3: homoserine dehydrogenase (EC 1.1.1.3). Genes: DRW41_01120 (A0A3D8GUQ3)
  L-homoserine + NADP(+) = L-aspartate 4-semialdehyde + NADPH + H(+) [RHEA:15761]

Sub-pathway: O-acetyl-L-homoserine from L-homoserine
Step 1 of 1: homoserine O-acetyltransferase (EC 2.3.1.31). Genes: metXA (DRW41_01125, A0A3D8GVL3)
  L-homoserine + acetyl-CoA = O-acetyl-L-homoserine + CoA [RHEA:13701]

Pathway: L-methionine biosynthesis via de novo pathway (amino-acid biosynthesis) in Neobacillus piezotolerans.
